# Carbohydrate metabolism > sucrose metabolism > triose-phosphate translocation > triose phosphate:phosphate translocator

Organism: Lolium perenne
Source: MapMan bin assignment (PLAZA 5.0)

Genes assigned to this bin (2):
- V3.Lp_chr1_0G5904
- V3.Lp_chr3_0G9158

Identifier: 3.1.1.1
Parent bin: Carbohydrate metabolism > sucrose metabolism > triose-phosphate translocation
